7-cyano-7-deazaguanine biosynthesis in Planomonospora parontospora subsp. sphaerica

Class: Purine metabolism. Proteins placed by automatic annotation (unreviewed entries).

Member: 6-carboxytetrahydropterin synthase (EC 4.1.2.50). Genes: PS9374_04432 (A0A171DIQ0), PS9374_04523 (A0A171DJ21)
  7,8-dihydroneopterin 3'-triphosphate + H2O = 6-carboxy-5,6,7,8-tetrahydropterin + triphosphate + acetaldehyde + 2 H(+) [RHEA:27966]
Member: 7-carboxy-7-deazaguanine synthase (EC 4.3.99.3). Genes: queE (PS9374_04434, A0A171DIQ5), queE (PS9374_04524, A0A171DJ25)
  6-carboxy-5,6,7,8-tetrahydropterin + H(+) = 7-carboxy-7-carbaguanine + NH4(+) [RHEA:27974]
